A pathway in Rattus norvegicus.

Interactions:
- Cell stress (UV-light, heat), proinflammatory cytokines growth factors leads to Map3k1
- Map3k1 leads to Map2k6
- Proinflammatory cytokines, oxidative stress, UV light, Bacterial products e.g. LPS leads to Chuk:Ikbkb:Ikbkg complex
- Chuk:Ikbkb:Ikbkg complex leads to Nfkb1:Rela:IkBA complex
- Nfkb1:Rela:IkBA complex leads to IkBA {P}
- Nfkb1:Rela:IkBA complex leads to Rela:Nfkb1 complex
- TGFB receptor activation leads to Smad3 {P}
- Smad3 {P} leads to Smad4:Smad3 {P} complex
- Smad4:Smad3 {P} complex leads to Vdr:Rxra complex
- Vdr:Rxra complex leads to Smad4:Smad3 {P} complex
- T-cell receptor activation leads to Ppp3ca:PPP3R1 complex
- Ppp3ca:PPP3R1 complex leads to Nfatc1
- Cortisol leads to AC239701.1 (LOC103694537):Nr3c1:Vdr complex
- AC239701.1 (LOC103694537):Nr3c1:Vdr complex stimulates MKP1 (Dusp1)
- MKP1 (Dusp1) inhibits Mapk14
- Mapk14 leads to IL6 and TNF expression inflammation, apoptosis, cell growth, cell differentiation
- Vitamin D leads to AC239701.1 (LOC103694537):Nr3c1:Vdr complex
- Map2k3 leads to Mapk14
- Nfatc1 {P} leads to Ppp3ca:PPP3R1 complex
- Rxra:Vdr complex stimulates Nfkb1:Rela:IkBA complex
- Rxra:Vdr complex inhibits Nfatc1
- Rxra:Vdr complex inhibits Rela:Nfkb1 complex
- DNA leads to (Il6, Tnf)

Also drawn, without a connecting line: Il6; Tnf

Genes and proteins (21): Nfkb1, Chuk, Ikbkb, Ikbkg, Rela, Il6, Tnf, Rxra, Smad4, Ppp3ca, Ppp3r1, Map2k3, Smad3, Nfatc1, Dusp1, Mapk14, Map2k6, Map3k1, Vdr, LOC103694537, Nr3c1

Metabolites: Vitamin D (CHEBI:27300), Cortisol (Wikidata Q190875)

Pathway name: Vitamin D in inflammatory diseases
Organism: Rattus norvegicus. WikiPathways WP4482.
This pathway was inferred from Homo sapiens pathway WP4482.gpml (WP4482_r136791) with a 93.0% conversion rate.
Classified as: vitamin D metabolic pathway; infectious disease pathway; inflammatory response pathway

Vitamin D in inflammatory diseases. 
Inhibition of the p38 MAP kinase pathway. Proinflammatory stimuli lead to p38MAP kinase phosphorylation and activation which subsequently induces expression of many proinflammatory proteins. MED14 is part of the mediator complex involved in the regulation of transcriptional initiation and it was found to form a complex with VDR and mediate ligand-dependent enhancement of transcription by the VDR. SMAD, NFAT and NFκB signaling and modulation of these signaling pathways by VDR/RXR.

Diagram labels: Calcineurin; Induction; Nucleus; DNA
References:
- Wöbke TK et al. (2014) Vitamin D in inflammatory diseases. Front Physiol. PMID 25071589
- Lawrence T (2009) The nuclear factor NF-kappaB pathwayin inflammation. Cold Spring Harb Perspect Biol. PMID 20457564